L-serine biosynthesis in Candidatus Sodalis pierantonii str. SOPE

Class: Amino-acid biosynthesis. Proteins placed by automatic annotation (unreviewed entries).

Sub-pathway: L-serine from 3-phospho-D-glycerate
Step 1 of 3: phosphoglycerate dehydrogenase (EC 1.1.1.95); 2-oxoglutarate reductase (EC 1.1.1.399). Genes: serA (SOPEG_3894, W0HM83)
  (2R)-3-phosphoglycerate + NAD(+) = 3-phosphooxypyruvate + NADH + H(+) [RHEA:12641]
  (R)-2-hydroxyglutarate + NAD(+) = 2-oxoglutarate + NADH + H(+) [RHEA:49612]
Step 2 of 3: phosphoserine transaminase (EC 2.6.1.52). Genes: serC (SOPEG_2045, W0HJH3)
  O-phospho-L-serine + 2-oxoglutarate = 3-phosphooxypyruvate + L-glutamate [RHEA:14329]
  4-(phosphooxy)-L-threonine + 2-oxoglutarate = (R)-3-hydroxy-2-oxo-4-phosphooxybutanoate + L-glutamate [RHEA:16573]
Step 3 of 3: phosphoserine phosphatase (EC 3.1.3.3). Genes: serB (SOPEG_1282, W0HIF1)
  O-phospho-L-serine + H2O = L-serine + phosphate [RHEA:21208]
  O-phospho-D-serine + H2O = D-serine + phosphate [RHEA:24873]
